Carbon fixation pathways in prokaryotes - Thermosulfurimonas marina
KEGG pathway tmai00720
Organism: Thermosulfurimonas marina (Prokaryotes > Bacteria > Thermodesulfobacteriota > Thermosulfurimonas)
Genes are placed on KEGG's reference pathway by orthology. The organism may not use every step.
Class: Metabolism > Energy metabolism

Carbon fixation is an important pathway for autotrophs living in various environments. Plants and cyanobacteria fix CO2 as organic compounds using solar energy mainly by the reductive pentose phosphate cycle (also called Calvin cycle, Calvin-Benson cycle, or Calvin-Benson-Bassham cycle). There are, at least, five additional carbon fixation pathways known to exist in autotrophic bacteria and archaea, which differ in reducing compounds, energy source, and oxygen sensitivity of enzymes. (i) The reductive citric acid cycle (Arnon-Buchanan cycle) is found in microaerophiles and anaerobes, such as green sulfur bacteria. In one complete turn of this cycle, four molecules of CO2 are fixed by the enzymes that are sensitive to oxygen, resulting in the production of one molecule of oxaloacetate, which is itself an intermediate of the cycle. (ii) The reductive acetyl-CoA pathway (Wood-Ljungdahl pathway) is found in strictly anaerobic bacteria and archaea (Proteobacteria, Planctomycetes, Spirochaetes, and Euryarchaeota), some of which are methane-forming. A bifunctional enzyme, carbon monoxide dehydrogenase/acetyl-CoA synthase, catalyzes the reactions from CO2 to CO and from CO2 to a methyl group, and then to generate acetyl-CoA. (iii) The 3-hydroxypropionate bicycle is found in some green non-sulphur bacteria of the family Chloroflexaceae. In one complete turn of this bicycle, three molecules of bicarbonate are converted into one molecule of pyruvate. In addition, this bicycle provides the secondary benefit of useful intermediates for biosynthesis: acetyl-CoA, glyoxylate, and succinyl-CoA. (iv) The hydroxypropionate-hydroxybutyrate cycle is found in aerobic Crenarchaeota, Acidianus, Metallosphaera, and Sulfolobales. Some of the intermediates and the carboxylation reactions are the same as in the 3-hydroxypropionate bicycle. One complete turn of this cycle generates two molecules of acetyl-CoA, one of which is reutilized in the the cycle and the other is removed for cell material biosynthesis. (v) The dicarboxylate-hydroxybutyrate cycle was named after its intermediates: succinate (a kind of dicarboxylate) and hydroxybutyrate. This cycle has been found only in Ignicoccus hospitals, a strictly anaerobic hyperthermophilic archaea. Recent genome study suggests that this cycle may exist in Desulfurococcales (to which Ignicoccus belongs) and Thermoproteales (a taxon close to the origin of archaea). The first half of the cycle, from acetyl-CoA to succinate-CoA, corresponds to the reductive citric acid cycle and the latter half of the cycle, from succinate-CoA to two molecules of acetyl-CoA, corresponds to the hydroxypropionate-hydroxybutyrate cycle.

## Reductive citrate cycle (Arnon-Buchanan cycle) (module M00173, partly present)
1) Acetyl-CoA => Pyruvate. 2 Reduced ferredoxin + Acetyl-CoA + CO2 + 2 H+ <=> 2 Oxidized ferredoxin + Pyruvate + CoA (R01196, EC 1.2.7.1, 1.2.7.11). Catalysed by pyruvate ferredoxin oxidoreductase alpha subunit: porA (FVE67_02160); pyruvate ferredoxin oxidoreductase beta subunit: FVE67_02155; pyruvate ferredoxin oxidoreductase delta subunit: FVE67_02165; pyruvate ferredoxin oxidoreductase gamma subunit: FVE67_02170; 2-oxoglutarate/2-oxoacid ferredoxin oxidoreductase subunit alpha: vorB (FVE67_04020), FVE67_06000; 2-oxoglutarate/2-oxoacid ferredoxin oxidoreductase subunit beta: FVE67_04015, FVE67_05995.
2) Pyruvate => Phosphoenolpyruvate. ATP + Pyruvate + H2O <=> AMP + Phosphoenolpyruvate + Orthophosphate (R00199, EC 2.7.9.2). Catalysed by pyruvate, water dikinase: ppsA (FVE67_01270). Alternatively: ATP + Pyruvate + Orthophosphate <=> AMP + Phosphoenolpyruvate + Diphosphate (R00206, EC 2.7.9.1). Catalysed by pyruvate, orthophosphate dikinase: FVE67_00005.
3) Phosphoenolpyruvate => Oxaloacetate. Orthophosphate + Oxaloacetate <=> H2O + Phosphoenolpyruvate + CO2 (R00345, EC 4.1.1.31). Catalysed by phosphoenolpyruvate carboxylase: FVE67_00660.
Alternative to steps 2-3: Pyruvate => Oxaloacetate. ATP + Pyruvate + HCO3- <=> ADP + Orthophosphate + Oxaloacetate (R00344, EC 6.4.1.1). Catalysed by pyruvate carboxylase: FVE67_01240; pyruvate carboxylase subunit A: FVE67_01055.
4) Oxaloacetate => (S)-Malate. (S)-Malate + NAD+ <=> Oxaloacetate + NADH + H+ (R00342, EC 1.1.1.37). Catalysed by malate dehydrogenase: mdh (FVE67_05670).
5) (S)-Malate <=> Fumarate. (S)-Malate <=> Fumarate + H2O (R01082, EC 4.2.1.2). Catalysed by fumarate hydratase subunit alpha: FVE67_02595; fumarate hydratase subunit beta: FVE67_02915.
6) Fumarate <=> Succinate. Reaction R02164 or R00402. No gene is listed for this step.
7) Succinate => Succinyl-CoA. Reaction R00405. No gene is listed for this step.
8) Succinyl-CoA => 2-Oxoglutarate. 2 Reduced ferredoxin + Succinyl-CoA + CO2 + 2 H+ <=> 2 Oxidized ferredoxin + 2-Oxoglutarate + CoA (R01197, EC 1.2.7.11, 1.2.7.3). Catalysed by 2-oxoglutarate/2-oxoacid ferredoxin oxidoreductase subunit alpha: vorB, FVE67_06000; 2-oxoglutarate/2-oxoacid ferredoxin oxidoreductase subunit beta: FVE67_04015, FVE67_05995; 2-oxoglutarate ferredoxin oxidoreductase subunit delta: FVE67_04025; 2-oxoglutarate ferredoxin oxidoreductase subunit gamma: FVE67_04010.
9) 2-Oxoglutarate => Isocitrate. Isocitrate + NADP+ <=> 2-Oxoglutarate + CO2 + NADPH + H+ (R00267, EC 1.1.1.42). Catalysed by isocitrate dehydrogenase: icd (FVE67_08460).
10) Isocitrate => cis-Aconitate. Isocitrate <=> cis-Aconitate + H2O (R01900, EC 4.2.1.3). Catalysed by aconitate hydratase: FVE67_01775.
11) cis-Aconitate => Citrate. Citrate <=> cis-Aconitate + H2O (R01325, EC 4.2.1.3). Catalysed by aconitate hydratase: FVE67_01775.
12) Citrate => (3S)-Citryl-CoA. Reaction R01322. No gene is listed for this step.
13) (3S)-Citryl-CoA => Oxaloacetate + Acetyl-CoA. Reaction R00354. No gene is listed for this step.

## Reductive acetyl-CoA pathway (Wood-Ljungdahl pathway) (module M00377, partly present)
1) CO2 => CO. CO + H2O + 2 Oxidized ferredoxin <=> CO2 + 2 Reduced ferredoxin + 2 H+ (R07157, EC 1.2.7.4). Catalysed by anaerobic carbon-monoxide dehydrogenase catalytic subunit: cooS (FVE67_00270).
2) From the substrate of step 1: CO2 => Formate. Formate + NADP+ <=> CO2 + NADPH + H+ (R00134, EC 1.17.1.10). Catalysed by formate dehydrogenase (NADP+) alpha subunit: FVE67_00210.
3) Formate + Tetrahydrofolate => 10-Formyltetrahydrofolate. Tetrahydrofolate + Formate + ATP <=> ADP + Orthophosphate + 10-Formyltetrahydrofolate (R00943, EC 6.3.4.3). Catalysed by formate--tetrahydrofolate ligase: FVE67_00280.
4) 10-Formyltetrahydrofolate => 5,10-Methenyltetrahydrofolate. 5,10-Methenyltetrahydrofolate + H2O <=> 10-Formyltetrahydrofolate + H+ (R01655, EC 3.5.4.9). Catalysed by methylenetetrahydrofolate dehydrogenase (NADP+) / methenyltetrahydrofolate cyclohydrolase: folD (FVE67_00275).
5) 5,10-Methenyltetrahydrofolate => 5,10-Methylenetetrahydrofolate. 5,10-Methylenetetrahydrofolate + NADP+ <=> 5,10-Methenyltetrahydrofolate + NADPH (R01220, EC 1.5.1.5). Catalysed by methylenetetrahydrofolate dehydrogenase (NADP+) / methenyltetrahydrofolate cyclohydrolase: folD.
6) 5,10-Methylenetetrahydrofolate => 5-Methyltetrahydrofolate. 5-Methyltetrahydrofolate + NAD+ <=> 5,10-Methylenetetrahydrofolate + NADH + H+ (R07168, EC 1.5.1.54). Catalysed by methylenetetrahydrofolate reductase (NADH): FVE67_07320.
7) CO + 5-Methyltetrahydrofolate => Tetrahydrofolate + Acetyl-CoA. 5-Methyltetrahydrofolate + Co(I) corrinoid protein + H+ <=> Methyl-Co(III) corrinoid protein + Tetrahydrofolate (R02289, EC 2.1.1.258). Catalysed by 5-methyltetrahydrofolate corrinoid/iron sulfur protein methyltransferase: FVE67_00220. Then: Acetyl-CoA + Co(I) corrinoid protein + H+ <=> CO + Methyl-Co(III) corrinoid protein + CoA (R08433, EC 2.3.1.169). Catalysed by acetyl-CoA synthase: cdhC (FVE67_00230). Alternatively: Tetrahydrofolate + Acetyl-CoA <=> 5-Methyltetrahydrofolate + CoA + CO (R10243, EC 2.1.1.258, 2.3.1.169). Catalysed by acetyl-CoA decarbonylase/synthase, CODH/ACS complex subunit gamma: FVE67_00225; acetyl-CoA synthase: cdhC; 5-methyltetrahydrofolate corrinoid/iron sulfur protein methyltransferase: FVE67_00220.

## Further reactions
Acetyl-CoA => Malonyl-CoA. ATP + Acetyl-CoA + HCO3- <=> ADP + Orthophosphate + Malonyl-CoA (R00742, EC 6.4.1.2). Catalysed by acetyl-CoA carboxylase, biotin carboxylase subunit: FVE67_01245; acetyl-CoA carboxylase carboxyl transferase subunit alpha: FVE67_01060.
Acetate => Acetyl-CoA. ATP + Acetate + CoA <=> AMP + Diphosphate + Acetyl-CoA (R00235, EC 6.2.1.1). Catalysed by acetyl-CoA synthetase: acs (FVE67_03640).

## Compounds on the reference map, across all species
CO2; Pyruvate; Acetyl-CoA; 2-Oxoglutarate; Acetate; Oxaloacetate; Succinate; Glyoxylate; Formate; Phosphoenolpyruvate; Malonyl-CoA; Succinyl-CoA; Propanoyl-CoA; Tetrahydrofolate; Fumarate; 5,10-Methylenetetrahydrofolate; (S)-Malate; Citrate; 3-Oxopropanoate; Acetyl phosphate; Succinate semialdehyde; 10-Formyltetrahydrofolate; CO; HCO3-; Isocitrate; Acetoacetyl-CoA; cis-Aconitate; 5-Methyltetrahydrofolate; 5,10-Methenyltetrahydrofolate; (3S)-Citryl-CoA; (S)-Methylmalonyl-CoA; Crotonoyl-CoA; Propenoyl-CoA; 4-Hydroxybutanoic acid; (3S)-Citramalyl-CoA; 3-Hydroxypropanoate; (S)-3-Hydroxybutanoyl-CoA; (R)-Methylmalonyl-CoA; L-Malyl-CoA; 3-Hydroxypropionyl-CoA; L-erythro-3-Methylmalyl-CoA; 2-Methylfumaryl-CoA; 4-Hydroxybutyryl-CoA; 3-Methylfumaryl-CoA

## Related pathways
Carbon fixation by Calvin cycle
